A KEGG organism pathway
Organism: Sulfidibacter corallicola (Prokaryotes > Bacteria > Acidobacteriota > Sulfidibacter)
Genes are placed on KEGG's reference pathway by orthology. The organism may not use every step.

[Reactions]
Palmitoyl-CoA => Hexadecanoic acid. Palmitoyl-CoA + H2O <=> CoA + Hexadecanoic acid (R01274, EC 3.1.2.2, 3.1.2.-). Catalysed by acyl-CoA thioesterase I: J3U87_19560.
Stearoyl-CoA => Oleoyl-CoA. Stearoyl-CoA + 2 Ferrocytochrome b5 + Oxygen + 2 H+ <=> Oleoyl-CoA + 2 Ferricytochrome b5 + 2 H2O (R02222, EC 1.14.19.1). Catalysed by stearoyl-CoA desaturase (Delta-9 desaturase): J3U87_18120, J3U87_21470.
Palmitoyl-CoA => Palmitoleoyl-CoA. Palmitoyl-CoA + 2 Ferrocytochrome b5 + Oxygen + 2 H+ <=> Palmitoleoyl-CoA + 2 Ferricytochrome b5 + 2 H2O (R12173, EC 1.14.19.1). Catalysed by stearoyl-CoA desaturase (Delta-9 desaturase): J3U87_18120, J3U87_21470.

This pathway is Biosynthesis of unsaturated fatty acids - Sulfidibacter corallicola.
KEGG pathway scor01040
Class: Metabolism > Lipid metabolism
